Organism: Pedobacter lusitanus. Proteins placed by automatic annotation (unreviewed entries).

Sub-pathway: AMP from ADP
Step 1 of 1: adenylate kinase (EC 2.7.4.3). Genes: adk (TH53_12315, A0A0D0FWN6)
  AMP + ATP = 2 ADP [RHEA:12973]

Sub-pathway: AMP from adenine
Step 1 of 1: adenine phosphoribosyltransferase (EC 2.4.2.7). Genes: apt (TH53_03140, A0A0D0F9S3)
  AMP + diphosphate = 5-phospho-alpha-D-ribose 1-diphosphate + adenine [RHEA:16609]

Pathway: AMP biosynthesis via salvage pathway (purine metabolism) in Pedobacter lusitanus.
